Seita.5G265500 targets
Setaria italica, PlantRegMap

Method: promoter motif matches that lie in conserved elements or pass the FunTFBS conservation filter

Targets with a functional binding site (FunTFBS) (14):
Seita.3G021500, Seita.4G210400, Seita.5G016300, Seita.5G368100, Seita.5G381700, Seita.7G164100, Seita.7G295800, Seita.7G330300, Seita.8G076800, Seita.8G123900, Seita.8G165300, Seita.9G221000, Seita.9G298300, Seita.9G366000

Targets with a motif in a conserved element (55):
Seita.1G006100, Seita.1G100100, Seita.1G177800, Seita.1G250600, Seita.1G256300, Seita.1G354300, Seita.2G043200, Seita.2G220800, Seita.2G249800, Seita.2G260000, Seita.2G262900, Seita.2G279600, Seita.2G334400, Seita.2G395500, Seita.3G024400, Seita.3G187500, Seita.4G006500, Seita.4G010900, Seita.4G188400, Seita.4G188500, Seita.4G262200, Seita.5G053000, Seita.5G178600, Seita.5G239900, Seita.5G241500,
Seita.5G243500, Seita.5G277800, Seita.5G284700, Seita.5G342000, Seita.5G352900, Seita.5G418000, Seita.5G429500, Seita.6G010100, Seita.6G053600, Seita.6G119000, Seita.6G124000, Seita.6G127500, Seita.6G191400, Seita.7G034700, Seita.7G049700, Seita.7G188300, Seita.7G242500, Seita.7G249400, Seita.7G267900, Seita.7G316400, Seita.8G020100, Seita.8G025900, Seita.9G028200, Seita.9G391500, Seita.9G412900,
Seita.9G436200, Seita.9G576500, Seita.J005200, Seita.J006100, Seita.J008900
